# TRIUR3_29805 targets

Organism: Triticum urartu
Source: PlantRegMap
Method: promoter scan with the factor's binding motif, no further support

Genes with the motif in their promoter (438):
EPlTURG00000000190, EPlTURG00000000196, EPlTURG00000000266, EPlTURG00000000462, EPlTURG00000000574, EPlTURG00000000987, EPlTURG00000001466, EPlTURG00000001500, EPlTURG00000001761, EPlTURG00000001828, EPlTURG00000001932, EPlTURG00000002093, EPlTURG00000002159, EPlTURG00000002480, TRIUR3_00397, TRIUR3_00659, TRIUR3_00784, TRIUR3_00802, TRIUR3_00809, TRIUR3_01009, TRIUR3_01156, TRIUR3_01269, TRIUR3_01324, TRIUR3_01343, TRIUR3_01350,
TRIUR3_01503, TRIUR3_01602, TRIUR3_01835, TRIUR3_01889, TRIUR3_01974, TRIUR3_01991, TRIUR3_01994, TRIUR3_02028, TRIUR3_02242, TRIUR3_02263, TRIUR3_02475, TRIUR3_02476, TRIUR3_02567, TRIUR3_02735, TRIUR3_02941, TRIUR3_03057, TRIUR3_03098, TRIUR3_03102, TRIUR3_03166, TRIUR3_03210, TRIUR3_03261, TRIUR3_03283, TRIUR3_03314, TRIUR3_03601, TRIUR3_03633,
TRIUR3_03917, TRIUR3_03934, TRIUR3_03969, TRIUR3_04040, TRIUR3_04191, TRIUR3_04194, TRIUR3_04195, TRIUR3_04306, TRIUR3_04335, TRIUR3_04348, TRIUR3_04356, TRIUR3_04463, TRIUR3_04484, TRIUR3_04618, TRIUR3_04716, TRIUR3_04724, TRIUR3_04788, TRIUR3_04833, TRIUR3_04835, TRIUR3_04918, TRIUR3_05215, TRIUR3_05217, TRIUR3_05218, TRIUR3_05494, TRIUR3_05545,
TRIUR3_05586, TRIUR3_05685, TRIUR3_05717, TRIUR3_05930, TRIUR3_06023, TRIUR3_06025, TRIUR3_06136, TRIUR3_06177, TRIUR3_06424, TRIUR3_06446, TRIUR3_06619, TRIUR3_06631, TRIUR3_06654, TRIUR3_06663, TRIUR3_06665, TRIUR3_06670, TRIUR3_06879, TRIUR3_06900, TRIUR3_06904, TRIUR3_06937, TRIUR3_07119, TRIUR3_07195, TRIUR3_07252, TRIUR3_07290, TRIUR3_07413,
TRIUR3_07444, TRIUR3_07870, TRIUR3_07910, TRIUR3_07950, TRIUR3_07954, TRIUR3_08097, TRIUR3_08150, TRIUR3_08170, TRIUR3_08299, TRIUR3_08623, TRIUR3_08635, TRIUR3_08736, TRIUR3_08793, TRIUR3_08967, TRIUR3_09200, TRIUR3_09330, TRIUR3_09355, TRIUR3_09739, TRIUR3_09776, TRIUR3_09806, TRIUR3_09834, TRIUR3_09856, TRIUR3_10011, TRIUR3_10024, TRIUR3_10052,
TRIUR3_10113, TRIUR3_10204, TRIUR3_10307, TRIUR3_10346, TRIUR3_10524, TRIUR3_10651, TRIUR3_10729, TRIUR3_10838, TRIUR3_10959, TRIUR3_10997, TRIUR3_11038, TRIUR3_11044, TRIUR3_11186, TRIUR3_11199, TRIUR3_11218, TRIUR3_11375, TRIUR3_11487, TRIUR3_11517, TRIUR3_11518, TRIUR3_11581, TRIUR3_11590, TRIUR3_11731, TRIUR3_11804, TRIUR3_12094, TRIUR3_12283,
TRIUR3_12323, TRIUR3_12454, TRIUR3_12495, TRIUR3_12596, TRIUR3_12612, TRIUR3_12659, TRIUR3_12751, TRIUR3_12975, TRIUR3_13077, TRIUR3_13139, TRIUR3_13165, TRIUR3_13245, TRIUR3_13274, TRIUR3_13374, TRIUR3_13603, TRIUR3_13650, TRIUR3_13690, TRIUR3_13770, TRIUR3_13810, TRIUR3_13915, TRIUR3_13931, TRIUR3_13952, TRIUR3_13964, TRIUR3_14013, TRIUR3_14131,
TRIUR3_14441, TRIUR3_14495, TRIUR3_14630, TRIUR3_14675, TRIUR3_14755, TRIUR3_14842, TRIUR3_14922, TRIUR3_14929, TRIUR3_14965, TRIUR3_15079, TRIUR3_15253, TRIUR3_15375, TRIUR3_15399, TRIUR3_15492, TRIUR3_15556, TRIUR3_15731, TRIUR3_15817, TRIUR3_15889, TRIUR3_15898, TRIUR3_15934, TRIUR3_15935, TRIUR3_15983, TRIUR3_16030, TRIUR3_16082, TRIUR3_16132,
TRIUR3_16181, TRIUR3_16226, TRIUR3_16353, TRIUR3_16404, TRIUR3_16429, TRIUR3_16507, TRIUR3_16582, TRIUR3_16605, TRIUR3_16899, TRIUR3_16900, TRIUR3_17087, TRIUR3_17142, TRIUR3_17146, TRIUR3_17147, TRIUR3_17404, TRIUR3_17439, TRIUR3_17495, TRIUR3_17566, TRIUR3_17602, TRIUR3_17667, TRIUR3_17738, TRIUR3_17879, TRIUR3_17918, TRIUR3_17935, TRIUR3_17940,
TRIUR3_17998, TRIUR3_18034, TRIUR3_18152, TRIUR3_18217, TRIUR3_18417, TRIUR3_18524, TRIUR3_18533, TRIUR3_18642, TRIUR3_18660, TRIUR3_18712, TRIUR3_18831, TRIUR3_18851, TRIUR3_18956, TRIUR3_19023, TRIUR3_19044, TRIUR3_19078, TRIUR3_19093, TRIUR3_19139, TRIUR3_19168, TRIUR3_19219, TRIUR3_19243, TRIUR3_19371, TRIUR3_19390, TRIUR3_19406, TRIUR3_19429,
TRIUR3_19511, TRIUR3_19630, TRIUR3_19697, TRIUR3_19901, TRIUR3_20110, TRIUR3_20113, TRIUR3_20296, TRIUR3_20371, TRIUR3_20507, TRIUR3_20790, TRIUR3_20822, TRIUR3_20865, TRIUR3_20874, TRIUR3_20883, TRIUR3_21019, TRIUR3_21093, TRIUR3_21120, TRIUR3_21138, TRIUR3_21143, TRIUR3_21163, TRIUR3_21609, TRIUR3_21833, TRIUR3_21938, TRIUR3_22037, TRIUR3_22067,
TRIUR3_22134, TRIUR3_22140, TRIUR3_22160, TRIUR3_22230, TRIUR3_22688, TRIUR3_22743, TRIUR3_22786, TRIUR3_22795, TRIUR3_22907, TRIUR3_22938, TRIUR3_22956, TRIUR3_23474, TRIUR3_23552, TRIUR3_23682, TRIUR3_23701, TRIUR3_23749, TRIUR3_23799, TRIUR3_23840, TRIUR3_24107, TRIUR3_24192, TRIUR3_24199, TRIUR3_24239, TRIUR3_24259, TRIUR3_24262, TRIUR3_24297,
TRIUR3_24365, TRIUR3_24720, TRIUR3_24743, TRIUR3_24913, TRIUR3_25106, TRIUR3_25117, TRIUR3_25215, TRIUR3_25268, TRIUR3_25364, TRIUR3_25434, TRIUR3_25557, TRIUR3_25610, TRIUR3_25787, TRIUR3_26035, TRIUR3_26257, TRIUR3_26331, TRIUR3_26375, TRIUR3_26408, TRIUR3_26583, TRIUR3_26762, TRIUR3_26782, TRIUR3_26858, TRIUR3_26962, TRIUR3_26984, TRIUR3_27158,
TRIUR3_27300, TRIUR3_27412, TRIUR3_27440, TRIUR3_27504, TRIUR3_27515, TRIUR3_27526, TRIUR3_27645, TRIUR3_27646, TRIUR3_27657, TRIUR3_27783, TRIUR3_27823, TRIUR3_27896, TRIUR3_27916, TRIUR3_27931, TRIUR3_27983, TRIUR3_28028, TRIUR3_28117, TRIUR3_28128, TRIUR3_28180, TRIUR3_28192, TRIUR3_28269, TRIUR3_28394, TRIUR3_28508, TRIUR3_28623, TRIUR3_28628,
TRIUR3_28700, TRIUR3_28751, TRIUR3_28854, TRIUR3_28869, TRIUR3_29054, TRIUR3_29153, TRIUR3_29267, TRIUR3_29287, TRIUR3_29305, TRIUR3_29385, TRIUR3_29420, TRIUR3_29556, TRIUR3_29566, TRIUR3_29606, TRIUR3_29655, TRIUR3_30061, TRIUR3_30062, TRIUR3_30224, TRIUR3_30245, TRIUR3_30301, TRIUR3_30325, TRIUR3_30343, TRIUR3_30439, TRIUR3_30483, TRIUR3_30599,
TRIUR3_30681, TRIUR3_30696, TRIUR3_30790, TRIUR3_30801, TRIUR3_30812, TRIUR3_30833, TRIUR3_30874, TRIUR3_30885, TRIUR3_30925, TRIUR3_31172, TRIUR3_31403, TRIUR3_31424, TRIUR3_31458, TRIUR3_31486, TRIUR3_31497, TRIUR3_31509, TRIUR3_31745, TRIUR3_31765, TRIUR3_31780, TRIUR3_32008, TRIUR3_32072, TRIUR3_32186, TRIUR3_32412, TRIUR3_32477, TRIUR3_32559,
TRIUR3_32586, TRIUR3_32675, TRIUR3_32802, TRIUR3_32823, TRIUR3_32854, TRIUR3_32909, TRIUR3_32942, TRIUR3_32974, TRIUR3_33019, TRIUR3_33042, TRIUR3_33094, TRIUR3_33143, TRIUR3_33298, TRIUR3_33351, TRIUR3_33853, TRIUR3_33913, TRIUR3_34008, TRIUR3_34066, TRIUR3_34159, TRIUR3_34261, TRIUR3_34322, TRIUR3_34395, TRIUR3_34472, TRIUR3_34558, TRIUR3_34568,
TRIUR3_34781, TRIUR3_34815, TRIUR3_34833, TRIUR3_34864, TRIUR3_34915, TRIUR3_34950, TRIUR3_34968, TRIUR3_34999, TRIUR3_35012, TRIUR3_35102, TRIUR3_35289, TRIUR3_35327, TRIUR3_35391
